Cellular respiration > oxidative phosphorylation > ATP synthase complex > peripheral MF1 subcomplex > subunit delta_
Oryza sativa Kitaake, MapMan bin assignment (PLAZA 5.0)

Identifier: 2.4.6.2.5
Parent bin: Cellular respiration > oxidative phosphorylation > ATP synthase complex > peripheral MF1 subcomplex

Genes assigned to this bin (1):
- OsKitaake07g149300
